Cell cycle organisation > DNA replication > preinitiation > helicase auxiliary factor (CDT1)
Selaginella moellendorffii, MapMan bin assignment (PLAZA 5.0)

Identifier: 13.2.1.3
Parent bin: Cell cycle organisation > DNA replication > preinitiation

Genes assigned to this bin (1):
- SMO364G0709
